One subsystem of Psychrobacter_glaciei_S33_bc28_testmultiplegenomes (TheMEMOLab/SalmonMicrobialGenomeAtlas_SMGA), a genome-scale metabolic model of Psychrobacter glaciei: 5 reactions and 12 genes.

1. Formate Dehydrogenase, EC 1.2.1.2
   Formate + NAD+ → CO2 + NADH  (cytosol)
   Genes: Psychrobacter_glaciei_S33_bc28__testmultiplegenomes.RAST.CDS.826

2. glu-L[c]:ferredoxin oxidoreductase (transaminating)
   Oxidized ferredoxin + 2 L-glutamate ⇌ 2-Oxoglutarate + Reduced ferredoxin + L-glutamine  (cytosol)
   Genes: Psychrobacter_glaciei_S33_bc28__testmultiplegenomes.RAST.CDS.2837

3. Glyoxylate synthase, reversible
   CoA + H+ + L-malate ⇌ Acetyl-CoA + glyoxylate + H2O  (cytosol)
   Genes: Psychrobacter_glaciei_S33_bc28__testmultiplegenomes.RAST.CDS.1065

4. Glyoxylate Oxidase
   glyoxylate + H2O + NAD+ → 2 H+ + NADH + oxalate(2-)  (cytosol)
   Genes: Psychrobacter_glaciei_S33_bc28__testmultiplegenomes.RAST.CDS.2853 or Psychrobacter_glaciei_S33_bc28__testmultiplegenomes.RAST.CDS.542 or Psychrobacter_glaciei_S33_bc28__testmultiplegenomes.RAST.CDS.1021 or Psychrobacter_glaciei_S33_bc28__testmultiplegenomes.RAST.CDS.157 or Psychrobacter_glaciei_S33_bc28__testmultiplegenomes.RAST.CDS.11 or Psychrobacter_glaciei_S33_bc28__testmultiplegenomes.RAST.CDS.2896

5. Phosphoglycolate Phosphatase, EC 3.1.3.18
   2-phosphonatoglycolate(3-) + H2O → glycolate + phosphate  (cytosol)
   Genes: Psychrobacter_glaciei_S33_bc28__testmultiplegenomes.RAST.CDS.1703 or Psychrobacter_glaciei_S33_bc28__testmultiplegenomes.RAST.CDS.1912 or Psychrobacter_glaciei_S33_bc28__testmultiplegenomes.RAST.CDS.1912 or Psychrobacter_glaciei_S33_bc28__testmultiplegenomes.RAST.CDS.2106

Genes: Psychrobacter_glaciei_S33_bc28__testmultiplegenomes.RAST.CDS.826, Psychrobacter_glaciei_S33_bc28__testmultiplegenomes.RAST.CDS.2837, Psychrobacter_glaciei_S33_bc28__testmultiplegenomes.RAST.CDS.2853, Psychrobacter_glaciei_S33_bc28__testmultiplegenomes.RAST.CDS.542, Psychrobacter_glaciei_S33_bc28__testmultiplegenomes.RAST.CDS.1021, Psychrobacter_glaciei_S33_bc28__testmultiplegenomes.RAST.CDS.157, Psychrobacter_glaciei_S33_bc28__testmultiplegenomes.RAST.CDS.11, Psychrobacter_glaciei_S33_bc28__testmultiplegenomes.RAST.CDS.2896, Psychrobacter_glaciei_S33_bc28__testmultiplegenomes.RAST.CDS.1065, Psychrobacter_glaciei_S33_bc28__testmultiplegenomes.RAST.CDS.1703, Psychrobacter_glaciei_S33_bc28__testmultiplegenomes.RAST.CDS.1912, Psychrobacter_glaciei_S33_bc28__testmultiplegenomes.RAST.CDS.2106

Subsystem: Glyoxylate and dicarboxylate metabolism